Histidine biosynthesis in Hafnia alvei FB1

Genome GCF_000597785.2 (Gammaproteobacteria); 11 of 11 orthologous groups present.

- PrsA, Phosphoribosylpyrophosphate synthetase (COG0462; EC 2.7.6.1): AT03_RS09545 (WP_008813270.1, 315 aa)
- HisG, ATP phosphoribosyltransferase (COG0040; EC 2.4.2.17): AT03_RS07780 (WP_004095958.1, 299 aa)
- HisI2, Phosphoribosyl-ATP pyrophosphohydrolase (COG0140; EC 3.6.1.31): AT03_RS07745 (WP_052123040.1, 186 aa)
- HisI1, Phosphoribosyl-AMP cyclohydrolase (COG0139; EC 3.5.4.19): AT03_RS07745 (WP_052123040.1, 186 aa)
- HisA, Phosphoribosylformimino-5-aminoimidazole carboxamide ribonucleotide (ProFAR) isomerase (COG0106; EC 5.3.1.16): AT03_RS07755 (WP_025800865.1, 245 aa)
- HisF, Imidazole glycerol-phosphate, synthase subunit (COG0107; EC 4.3.2.10): AT03_RS07750 (WP_025800864.1, 258 aa)
- HisH, Imidazole glycerol-phosphate synthase, glutamine amidotransferase subunit (COG0118; EC 4.3.2.10): AT03_RS07760 (WP_025800866.1, 201 aa)
- HisB2, Imidazole glycerol-phosphate dehydratase (COG0131; EC 4.2.1.19): AT03_RS07765 (WP_025800867.1, 355 aa)
- HisB1/GmhB, Histidinol phosphatase, HAD superfamily (COG0241; EC 3.1.3.15): AT03_RS07765 (WP_025800867.1, 355 aa), AT03_RS18660 (WP_025801177.1, 187 aa)
- HIS2, Histidinol phosphatase, PHP family (COG1387; EC 3.1.3.15): AT03_RS09660 (WP_025801880.1, 245 aa)
- HisD, Histidinol dehydrogenase (COG0141; EC 1.1.1.23): AT03_RS07775 (WP_025800869.1, 445 aa)
